External stimuli response > symbiont > arbuscule branching > GRAS transcription factor (RAM1)
Solanum lycopersicum, MapMan bin assignment (PLAZA 5.0)

Identifier: 26.10.2.1
Parent bin: External stimuli response > symbiont > arbuscule branching

Genes assigned to this bin (1):
- LOC101261388 (GRAS family protein RAM1-like)
